Phosphotransferase system (PTS) - Pelagerythrobacter marensis
KEGG pathway amx02060
Organism: Pelagerythrobacter marensis (Prokaryotes > Bacteria > Alphaproteobacteria > Pelagerythrobacter)
The steps and any description are KEGG's general ones. This genome's genes are matched to them by orthology.
Class: Environmental Information Processing > Membrane transport

The phosphoenolpyruvate (PEP)-dependent phosphotransferase system (PTS) is a major mechanism used by bacteria for uptake of carbohydrates, particularly hexoses, hexitols, and disaccharides, where the source of energy is from PEP. The PTS consists of two general components, enzyme I (EI) and histidine phosphocarrier protein (HPr), and of membrane-bound sugar specific permeases (enzymes II). Each enzyme II (EII) complex consists of one or two hydrophobic integral membrane domains (domains C and D) and two hydrophilic domains (domains A and B). EII complexes may exist as distinct proteins or as a single multidomain protein. The PTS catalyzes the uptake of carbohydrates and their conversion into their respective phosphoesters during transport. There are four successive phosphoryl transfers in the PTS. Initial autophosphorylation of EI, using PEP as a substrate, is followed by transfer of the phosphoryl group from EI to HPr. EIIA catalyzes the self-phosphoryl transfer from HPr after which the phosphoryl group is transferred to histidine or cysteine residues of EIIB. The sugar is transported through the membrane-bound EIIC and is phosphorylated by the appropriate sugar-specific EIIB.

## Interactions and regulation (reference wiring, genes placed by orthology)
- Key: -> activation, -| inhibition, => induced expression, =| repressed expression, --- binding, -+- dissociation, ..> indirect effect, -/- lost interaction, ... state change.
- AM2010_1224 [ptsH] -> AM2010_1223 [manXa] (phosphorylation)
- AM2010_1223 [manXa] is linked to D-Mannose 6-phosphate (relation type not given)
- D-Mannose is linked to AM2010_1223 [manXa] (relation type not given)

## Genes
- AM2010_1224: PTS system phosphocarrier protein HPr [K02784]
- AM2010_1223: PTS system mannose/fructose-specific component IIA [K02793; EC 2.7.1.191]
- AM2010_251: Peptidase [K08484; EC 2.7.3.9]
